N(7)-methylguanine-tRNA biosynthesis in Oryza glaberrima

Class: tRNA modification. Proteins placed by automatic annotation (unreviewed entries).

Member: tRNA (guanine(46)-N(7))-methyltransferase (EC 2.1.1.33). Genes: LOC127775380 (I1Q118)
  guanosine(46) in tRNA + S-adenosyl-L-methionine = N(7)-methylguanosine(46) in tRNA + S-adenosyl-L-homocysteine [RHEA:42708]
Other members. Genes: LOC127766423 (I1PFF8)
